Pentose phosphate pathway in Fusarium vanettenii 77-13-4

Class: Carbohydrate degradation. Proteins placed by automatic annotation (unreviewed entries).

Sub-pathway: D-ribose 5-phosphate from D-ribulose 5-phosphate (non-oxidative stage)
Step 1 of 1: ribose-5-phosphate isomerase (EC 5.3.1.6). Genes: NECHADRAFT_61889 (C7Z8P3)
  aldehydo-D-ribose 5-phosphate = D-ribulose 5-phosphate [RHEA:14657]

Sub-pathway: D-glyceraldehyde 3-phosphate and beta-D-fructose 6-phosphate from D-ribose 5-phosphate and D-xylulose 5-phosphate (non-oxidative stage)
Step 2 of 3: transaldolase (EC 2.2.1.2). Genes: NECHADRAFT_59218 (C7YMG7), NECHADRAFT_47938 (C7ZD73)
  D-sedoheptulose 7-phosphate + D-glyceraldehyde 3-phosphate = D-erythrose 4-phosphate + beta-D-fructose 6-phosphate [RHEA:17053]

Sub-pathway: D-ribulose 5-phosphate from D-glucose 6-phosphate (oxidative stage)
Step 1 of 3: glucose-6-phosphate dehydrogenase (NADP(+)) (EC 1.1.1.49); glucose-6-phosphate dehydrogenase [NAD(P)(+)] (EC 1.1.1.363). Genes: NECHADRAFT_31997 (C7YK55)
  D-glucose 6-phosphate + NADP(+) = 6-phospho-D-glucono-1,5-lactone + NADPH + H(+) [RHEA:15841]
Step 2 of 3: 6-phosphogluconolactonase (EC 3.1.1.31). Genes: NECHADRAFT_79217 (C7YQT3)
  6-phospho-D-glucono-1,5-lactone + H2O = 6-phospho-D-gluconate + H(+) [RHEA:12556]
Step 3 of 3: phosphogluconate dehydrogenase (NADP(+)-dependent, decarboxylating) (EC 1.1.1.44). Genes: NECHADRAFT_90010 (C7YKL6)
  6-phospho-D-gluconate + NADP(+) = D-ribulose 5-phosphate + CO2 + NADPH [RHEA:10116]

Sub-pathway: D-xylulose 5-phosphate from D-ribulose 5-phosphate (non-oxidative stage)
Step 1 of 1: ribulose-phosphate 3-epimerase (EC 5.1.3.1). Genes: NECHADRAFT_74815 (C7YH16)
  D-ribulose 5-phosphate = D-xylulose 5-phosphate [RHEA:13677]
